# MAPK signaling pathway - plant - Quillaja saponaria (soapbark tree)
KEGG pathway qsa04016
Organism: Quillaja saponaria (soapbark tree) (Eukaryotes > Plants > Eudicots > Quillaja family)
Derived from the reference map by orthology, which does not show that the pathway is active here.
Class: Environmental Information Processing > Signal transduction

Mitogen-activated protein kinase (MAPK) cascades, the evolutionarily conserved signaling modules in all eukaryotes, serve in transducing extracellular signals to the nucleus or cytoplasm for appropriate cellular responses, including cell division, differentiation, programmed cell death, and adaption to various stresses. In plant, several cascades are triggered by different biotic and abiotic stress stimuli such as pathogen infection, wounding, low temperature, drought, osmotic shock, high salinity, and reactive oxygen species. MAPK pathways also play pivotal roles in processes such as hormonal and developmental signaling. Multiple functional pathways initiated from distinct receptors often share the same kinase components while maintaining their signaling specificity. In contrast to those of animals and fungi, all the plant MAPK genes that have been reported belong to extracellular signal-regulated kinase (ERK) subfamily.

Interactions and regulation (reference wiring, genes placed by orthology)
* Key: -> activation, -| inhibition, => induced expression, =| repressed expression, --- binding, -+- dissociation, ..> indirect effect, -/- lost interaction, ... state change.
* the complex of O6P43_012786 [FLS2] group (O6P43_012786 [FLS2], O6P43_012787 [FLS2], O6P43_012789 [FLS2], O6P43_012790 [FLS2], O6P43_012923 [FLS2], O6P43_031956 [FLS2], O6P43_031966 [FLS2], O6P43_031977 [FLS2], O6P43_031980 [FLS2]) + O6P43_012307 [BAK1]/O6P43_031587 [BAK1]/O6P43_031855 [BAK1] -> O6P43_012258 [MEKK1]/O6P43_019713 [MEKK1] (indirect effect)
* O6P43_012258 [MEKK1]/O6P43_019713 [MEKK1] -> O6P43_002713 [MKK2]/O6P43_022441 [MKK2] (phosphorylation)
* O6P43_002713 [MKK2]/O6P43_022441 [MKK2] -> O6P43_017666 [MPK4]/O6P43_027265 [MPK4] (phosphorylation)
* O6P43_017666 [MPK4]/O6P43_027265 [MPK4] -> O6P43_019868 [MKS1]/O6P43_015054 [MKS1]/O6P43_023353 [MKS1] (phosphorylation)
* O6P43_019868 [MKS1]/O6P43_015054 [MKS1]/O6P43_023353 [MKS1] -> O6P43_016529 [WRKY33] group (O6P43_016529 [WRKY33], O6P43_026301 [WRKY33], O6P43_020421 [WRKY33], O6P43_014117 [WRKY33])
* the complex of O6P43_012258 [MEKK1]/O6P43_019713 [MEKK1] + O6P43_012786 [FLS2] group + O6P43_012307 [BAK1]/O6P43_031587 [BAK1]/O6P43_031855 [BAK1] -> O6P43_012258 [MEKK1]/O6P43_019713 [MEKK1] (indirect effect)
* O6P43_017900 [MKK4_5]/O6P43_027980 [MKK4_5] -> O6P43_012258 [MEKK1]/O6P43_019713 [MEKK1]; O6P43_000280 [MPK3]/O6P43_000016 [MPK6]/O6P43_028055 [MPK6] (phosphorylation)
* O6P43_000280 [MPK3]/O6P43_000016 [MPK6]/O6P43_028055 [MPK6] -> O6P43_004198 [VIP1]; O6P43_034277 [ACS1_2_6] group (O6P43_034277 [ACS1_2_6], O6P43_024135 [ACS1_2_6], O6P43_024141 [ACS1_2_6], O6P43_017678 [ACS1_2_6], O6P43_027277 [ACS1_2_6]) (phosphorylation)
* O6P43_000280 [MPK3]/O6P43_000016 [MPK6]/O6P43_028055 [MPK6] -> O6P43_017681 [WRKY22] group (O6P43_017681 [WRKY22], O6P43_027279 [WRKY22], O6P43_034282 [WRKY29], O6P43_024130 [WRKY29]) (indirect effect)
* O6P43_004198 [VIP1] => O6P43_012486 [PR1] group (O6P43_012486 [PR1], O6P43_031715 [PR1], O6P43_031716 [PR1], O6P43_031717 [PR1], O6P43_031718 [PR1], O6P43_031719 [PR1], O6P43_031720 [PR1], O6P43_031721 [PR1], O6P43_032499 [PR1])
* O6P43_016964 [OXI1]/O6P43_026737 [OXI1] -> O6P43_034346 [ndk] group (O6P43_034346 [ndk], O6P43_024046 [ndk], O6P43_017217 [ndk], O6P43_001548 [ndk], O6P43_030769 [ndk], O6P43_022587 [ndk]); O6P43_000280 [MPK3]/O6P43_000016 [MPK6]/O6P43_028055 [MPK6]; O6P43_007515 [ANP1]/O6P43_011113 [ANP1] (indirect effect)
* O6P43_007515 [ANP1]/O6P43_011113 [ANP1] -> O6P43_017900 [MKK4_5]/O6P43_027980 [MKK4_5] (phosphorylation)
* O6P43_034346 [ndk] group -> O6P43_000280 [MPK3]/O6P43_000016 [MPK6]/O6P43_028055 [MPK6] (phosphorylation)
* O6P43_024817 [TMEM222] group (O6P43_024817 [TMEM222], O6P43_019090 [TMEM222], O6P43_015908 [TMEM222], O6P43_033655 [TMEM222]) -> O6P43_007208 [ETR] group (O6P43_007208 [ETR], O6P43_007693 [ETR], O6P43_010816 [ETR], O6P43_011274 [ETR], O6P43_029964 [ETR], O6P43_003256 [ETR], O6P43_021454 [ETR])
* O6P43_007208 [ETR] group -> O6P43_008711 [CTR1]/O6P43_009518 [CTR1]/O6P43_005884 [CTR1]
* O6P43_008711 [CTR1]/O6P43_009518 [CTR1]/O6P43_005884 [CTR1] -| O6P43_010287 [EIN2]/O6P43_006658 [EIN2] (indirect effect)
* O6P43_008711 [CTR1]/O6P43_009518 [CTR1]/O6P43_005884 [CTR1] -| O6P43_008459 [MKK9]/O6P43_005229 [MKK9] (phosphorylation)
* O6P43_008459 [MKK9]/O6P43_005229 [MKK9] -> O6P43_000280 [MPK3]/O6P43_000016 [MPK6]/O6P43_028055 [MPK6] (phosphorylation)
* O6P43_000280 [MPK3]/O6P43_000016 [MPK6]/O6P43_028055 [MPK6] -> O6P43_000105 [EIN3] group (O6P43_000105 [EIN3], O6P43_028125 [EIN3], O6P43_020868 [EIN3], O6P43_014612 [EIN3], O6P43_023226 [EIN3]) (phosphorylation)
* O6P43_000105 [EIN3] group => O6P43_007700 [ERF1] group (O6P43_007700 [ERF1], O6P43_010516 [ERF1], O6P43_010517 [ERF1], O6P43_011268 [ERF1], O6P43_003228 [ERF1], O6P43_021430 [ERF1], O6P43_006908 [ERF1], O6P43_006909 [ERF1])
* O6P43_007700 [ERF1] group => O6P43_024942 [CHIB] group (O6P43_024942 [CHIB], O6P43_002167 [CHIB], O6P43_002168 [CHIB], O6P43_002169 [CHIB], O6P43_002172 [CHIB], O6P43_002174 [CHIB], O6P43_002175 [CHIB], O6P43_002176 [CHIB], O6P43_011404 [CHIB])
* O6P43_008917 [MKK3] -> O6P43_018614 [MPK1_2]/O6P43_016207 [MPK1_2]/O6P43_022023 [MPK7_14] (phosphorylation)
* O6P43_018614 [MPK1_2]/O6P43_016207 [MPK1_2]/O6P43_022023 [MPK7_14] => O6P43_012486 [PR1] group (indirect effect)
* O6P43_008917 [MKK3] -> O6P43_000016 [MPK6]/O6P43_028055 [MPK6] (phosphorylation)
* O6P43_000016 [MPK6]/O6P43_028055 [MPK6] -| O6P43_025161 [MYC2]/O6P43_033319 [MYC2] (phosphorylation)
* O6P43_025161 [MYC2]/O6P43_033319 [MYC2] =| O6P43_024942 [CHIB] group
* O6P43_007603 [XRN4]/O6P43_011181 [XRN4] -| O6P43_002379 [EBF1_2] group (O6P43_002379 [EBF1_2], O6P43_019444 [EBF1_2], O6P43_015694 [EBF1_2], O6P43_023105 [EBF1_2]) (indirect effect)
* O6P43_002379 [EBF1_2] group -| O6P43_000105 [EIN3] group (ubiquitination)
* O6P43_016549 [PYL] group (O6P43_016549 [PYL], O6P43_017757 [PYL], O6P43_025165 [PYL], O6P43_026280 [PYL], O6P43_027362 [PYL], O6P43_019893 [PYL], O6P43_013802 [PYL], O6P43_015034 [PYL], O6P43_031942 [PYL], O6P43_015916 [PYL], O6P43_033315 [PYL]) -| O6P43_034338 [PP2C] group (O6P43_034338 [PP2C], O6P43_024035 [PP2C], O6P43_007870 [PP2C], O6P43_018214 [PP2C], O6P43_000167 [PP2C], O6P43_027589 [PP2C], O6P43_018342 [PP2C], O6P43_028182 [PP2C], O6P43_019124 [PP2C], O6P43_002714 [PP2C], O6P43_020642 [PP2C], O6P43_014360 [PP2C], O6P43_005509 [PP2C], O6P43_015026 [PP2C], O6P43_022440 [PP2C], O6P43_015876 [PP2C])
* O6P43_034338 [PP2C] group -| O6P43_034024 [SNRK2] group (O6P43_034024 [SNRK2], O6P43_024424 [SNRK2], O6P43_024683 [SNRK2], O6P43_011682 [SNRK2], O6P43_012209 [SNRK2], O6P43_019623 [SNRK2], O6P43_030279 [SNRK2], O6P43_030489 [SNRK2], O6P43_031001 [SNRK2], O6P43_031506 [SNRK2], O6P43_023173 [SNRK2], O6P43_023456 [SNRK2], O6P43_033793 [SNRK2]) (dephosphorylation)
* O6P43_034024 [SNRK2] group -> O6P43_000561 [MAPKKK17_18] group (O6P43_000561 [MAPKKK17_18], O6P43_028662 [MAPKKK17_18], O6P43_011942 [MAPKKK17_18], O6P43_031265 [MAPKKK17_18]) (indirect effect)
* O6P43_000561 [MAPKKK17_18] group -> O6P43_008917 [MKK3]
* O6P43_002713 [MKK2]/O6P43_022441 [MKK2] -> O6P43_017666 [MPK4] group (O6P43_017666 [MPK4], O6P43_027265 [MPK4], O6P43_000016 [MPK6], O6P43_028055 [MPK6]) (phosphorylation)
* O6P43_034287 [RBOH] group (O6P43_034287 [RBOH], O6P43_024122 [RBOH], O6P43_011095 [RBOH], O6P43_002216 [RBOH], O6P43_030297 [RBOH], O6P43_013343 [RBOH], O6P43_022524 [RBOH], O6P43_022909 [RBOH], O6P43_023477 [RBOH]) => O6P43_016964 [OXI1]/O6P43_026737 [OXI1] (indirect effect)
* O6P43_000697 [EPF1_2] group (O6P43_000697 [EPF1_2], O6P43_000930 [EPF1_2], O6P43_001202 [EPF1_2], O6P43_028785 [EPF1_2], O6P43_029348 [EPF1_2]) -> O6P43_019144 [ER]/O6P43_005490 [ER]/O6P43_015836 [ER]
* O6P43_019144 [ER]/O6P43_005490 [ER]/O6P43_015836 [ER] -> O6P43_008182 [YDA]/O6P43_004279 [YDA]
* O6P43_008182 [YDA]/O6P43_004279 [YDA] -> O6P43_017900 [MKK4_5]/O6P43_027980 [MKK4_5] (phosphorylation)
* O6P43_000280 [MPK3]/O6P43_000016 [MPK6]/O6P43_028055 [MPK6] -| O6P43_019887 [SPCH]/O6P43_015041 [SPCH] (phosphorylation)

Genes
* O6P43_012786: Receptor-like protein kinase [K13420; EC 2.7.11.1]
* O6P43_012787: Receptor-like protein kinase [K13420; EC 2.7.11.1]
* O6P43_012789: Receptor-like protein kinase [K13420; EC 2.7.11.1]
* O6P43_012790: Receptor-like protein kinase [K13420; EC 2.7.11.1]
* O6P43_012923: Receptor kinase [K13420; EC 2.7.11.1]
* O6P43_031956: Receptor-like protein kinase [K13420; EC 2.7.11.1]
* O6P43_031966: Receptor-like protein kinase [K13420; EC 2.7.11.1]
* O6P43_031977: Receptor-like protein kinase [K13420; EC 2.7.11.1]
* O6P43_031980: Receptor-like protein kinase [K13420; EC 2.7.11.1]
* O6P43_012307: Receptor-like kinase [K13416; EC 2.7.10.1, 2.7.11.1]
* O6P43_031587: Receptor-like kinase [K13416; EC 2.7.10.1, 2.7.11.1]
* O6P43_031855: Receptor-like kinase [K13416; EC 2.7.10.1, 2.7.11.1]
* O6P43_012258: Protein kinase [K13414; EC 2.7.11.25]
* O6P43_019713: Protein kinase [K13414; EC 2.7.11.25]
* O6P43_002713: Mitogen-activated protein kinase [K20603; EC 2.7.12.2]
* O6P43_022441: Mitogen-activated protein kinase [K20603; EC 2.7.12.2]
* O6P43_017666: Mitogen-activated protein kinase [K20600; EC 2.7.11.24]
* O6P43_027265: Mitogen-activated protein kinase [K20600; EC 2.7.11.24]
* O6P43_019868: VQ motif containing protein [K20725]
* O6P43_015054: VQ motif-containing protein [K20725]
* O6P43_023353: protein MKS1 [K20725]
* O6P43_016529: WRKY transcription factor [K13424]
* O6P43_026301: WRKY transcription factor [K13424]
* O6P43_020421: WRKY transcription factor [K13424]
* O6P43_014117: WRKY transcription factor [K13424]
* O6P43_017900: Mitogen-activated protein kinase kinase [K13413; EC 2.7.12.2]
* O6P43_027980: Mitogen-activated protein kinase kinase [K13413; EC 2.7.12.2]
* O6P43_000280: Mitogen-activated protein kinase [K20536; EC 2.7.11.24]
* O6P43_000016: Mitogen-activated protein kinase [K14512; EC 2.7.11.24]
* O6P43_028055: Mitogen-activated protein kinase [K14512; EC 2.7.11.24]
* O6P43_004198: Transcription factor like [K20557]
* O6P43_012486: pathogenesis-related protein 1-like [K13449]
* O6P43_031715: Pathogenesis-related protein 1 [K13449]
* O6P43_031716: Pathogenesis-related protein 1 [K13449]
* O6P43_031717: Pathogenesis-related protein 1-like [K13449]
* O6P43_031718: Pathogenesis-related protein 1-like [K13449]
* O6P43_031719: pathogenesis-related protein 1-like [K13449]
* O6P43_031720: Pathogenesis-related protein 1 [K13449]
* O6P43_031721: Pathogenesis-related protein 1 [K13449]
* O6P43_032499: Pathogenesis-related protein 1 [K13449]
* O6P43_017681: putative WRKY transcription factor [K13425]
* O6P43_027279: putative WRKY transcription factor [K13425]
* O6P43_034282: putative WRKY family transcription factor [K13426]
* O6P43_024130: putative WRKY family transcription factor [K13426]
* O6P43_034277: 1-aminocyclopropane-1-carboxylate synthase [K20772; EC 4.4.1.14]
* O6P43_024135: 1-aminocyclopropane-1-carboxylate synthase [K20772; EC 4.4.1.14]
* O6P43_024141: 1-aminocyclopropane-1-carboxylate synthase [K20772; EC 4.4.1.14]
* O6P43_017678: 1-aminocyclopropane-1-carboxylate synthase 1 [K20772; EC 4.4.1.14]
* O6P43_027277: 1-aminocyclopropane-1-carboxylate synthase 1 [K20772; EC 4.4.1.14]
* O6P43_016964: Kinase family protein [K20714; EC 2.7.11.1]
* O6P43_026737: Kinase family protein [K20714; EC 2.7.11.1]
* O6P43_034346: Nucleoside diphosphate kinase family protein [K00940; EC 2.7.4.6]
* O6P43_024046: Nucleoside diphosphate kinase family protein [K00940; EC 2.7.4.6]
* O6P43_017217: Nucleoside diphosphate kinase family protein [K00940; EC 2.7.4.6]
* O6P43_001548: Nucleoside diphosphate kinase family protein [K00940; EC 2.7.4.6]
* O6P43_030769: Nucleoside diphosphate kinase [K00940; EC 2.7.4.6]
* O6P43_022587: Nucleoside diphosphate kinase [K00940; EC 2.7.4.6]
* O6P43_007515: Mitogen-activated protein kinase kinase [K20606; EC 2.7.11.25]
* O6P43_011113: Mitogen-activated protein kinase kinase [K20606; EC 2.7.11.25]
* O6P43_008917: Mitogen-activated protein kinase [K20607; EC 2.7.12.2]
* O6P43_018614: Mitogen-activated protein kinase [K20535; EC 2.7.11.24]
* O6P43_016207: Mitogen-activated protein kinase [K20535; EC 2.7.11.24]
* O6P43_022023: Mitogen-activated protein kinase [K20537; EC 2.7.11.24]
* O6P43_007208: Ethylene receptor [K14509; EC 2.7.13.-]
* O6P43_007693: Ethylene receptor [K14509; EC 2.7.13.-]
* O6P43_010816: Ethylene receptor [K14509; EC 2.7.13.-]
* O6P43_011274: Ethylene receptor [K14509; EC 2.7.13.-]
* O6P43_029964: Ethylene receptor [K14509; EC 2.7.13.-]
* O6P43_003256: Ethylene receptor [K14509; EC 2.7.13.-]
* O6P43_021454: Ethylene receptor [K14509; EC 2.7.13.-]
* O6P43_008711: Protein kinase [K14510; EC 2.7.11.1]
* O6P43_009518: CTR1-like protein kinase [K14510; EC 2.7.11.1]
* O6P43_005884: CTR1-like protein kinase [K14510; EC 2.7.11.1]
* O6P43_024817: Protein REVERSION-TO-ETHYLENE SENSITIVITY1 [K20726]
* O6P43_019090: protein REVERSION-TO-ETHYLENE SENSITIVITY1 [K20726]
* O6P43_015908: protein REVERSION-TO-ETHYLENE SENSITIVITY1 [K20726]
* O6P43_033655: Protein REVERSION-TO-ETHYLENE SENSITIVITY1 [K20726]
* O6P43_034232: putative Copper-transporting atpase P-type [K17686; EC 7.2.2.8]
* O6P43_024194: putative Copper-transporting atpase P-type [K17686; EC 7.2.2.8]
* O6P43_028144: Copper-transporting ATPase [K17686; EC 7.2.2.8]
* O6P43_019143: Copper-transporting ATPase [K17686; EC 7.2.2.8]
* O6P43_012333: Copper-transporting ATPase [K17686; EC 7.2.2.8]
* O6P43_013400: Copper-transporting ATPase [K17686; EC 7.2.2.8]
* O6P43_008459: Mitogen-activated protein kinase kinase [K20604; EC 2.7.12.2]
* O6P43_005229: Mitogen-activated protein kinase kinase [K20604; EC 2.7.12.2]
* O6P43_000105: ETHYLENE INSENSITIVE 3-like 3 protein [K14514]
* O6P43_028125: ETHYLENE INSENSITIVE 3-like 3 protein [K14514]
* O6P43_020868: Ethylene insensitive 3 family protein [K14514]
* O6P43_014612: Ethylene insensitive 3 family protein [K14514]
* O6P43_023226: Ethylene insensitive 3 family protein [K14514]
* O6P43_010287: Ethylene-insensitive protein 2 [K14513]
* O6P43_006658: ethylene-insensitive protein 2 [K14513]
* O6P43_002379: EIN3-binding F-box protein 1-like [K14515]
* O6P43_019444: EIN3-binding F-box protein 1 [K14515]
* O6P43_015694: EIN3-binding F-box protein 1-like [K14515]
* O6P43_023105: EIN3-binding F-box protein 1-like [K14515]
* O6P43_007603: 5'-3' exoribonuclease [K20553; EC 3.1.13.-]
* O6P43_011181: 5'-3' exoribonuclease [K20553; EC 3.1.13.-]
* O6P43_007700: Ethylene-responsive transcription factor 1B like [K14516]
* O6P43_010516: Ethylene-responsive transcription factor 1B [K14516]
* O6P43_010517: Ethylene-responsive transcription factor 1B like [K14516]
* O6P43_011268: ethylene-responsive transcription factor 1B-like [K14516]
* O6P43_003228: ethylene-responsive transcription factor 1B [K14516]
* O6P43_021430: ethylene-responsive transcription factor 1B [K14516]
* O6P43_006908: Ethylene-responsive transcription factor 1B [K14516]
* O6P43_006909: Ethylene-responsive transcription factor 1B like [K14516]
* O6P43_024942: Chitinase [K20547; EC 3.2.1.14]
* O6P43_002167: Chitinase [K20547; EC 3.2.1.14]
* O6P43_002168: Chitinase [K20547; EC 3.2.1.14]
* O6P43_002169: Chitinase [K20547; EC 3.2.1.14]
* O6P43_002172: Chitinase [K20547; EC 3.2.1.14]
* O6P43_002174: Endochitinase (Chitinase) [K20547; EC 3.2.1.14]
* O6P43_002175: Chitinase [K20547; EC 3.2.1.14]
* O6P43_002176: Chitinase [K20547; EC 3.2.1.14]
* O6P43_011404: Chitinase [K20547; EC 3.2.1.14]
* O6P43_025161: transcription factor MYC2-like [K13422]
* O6P43_033319: transcription factor MYC2-like [K13422]
* O6P43_016549: Abscisic acid receptor like [K14496]
* O6P43_017757: Abscisic acid receptor like [K14496]
* O6P43_025165: Abscisic acid receptor like [K14496]
* O6P43_026280: Abscisic acid receptor like [K14496]
* O6P43_027362: Abscisic acid receptor like [K14496]
* O6P43_019893: Abscisic acid receptor like [K14496]
* O6P43_013802: Abscisic acid receptor [K14496]
* O6P43_015034: Abscisic acid receptor like [K14496]
* O6P43_031942: Abscisic acid receptor like [K14496]
* O6P43_015916: Abscisic acid receptor [K14496]
* O6P43_033315: Abscisic acid receptor like [K14496]
* O6P43_034338: Phosphatase 2C family protein [K14497; EC 3.1.3.16]
* O6P43_024035: putative Protein phosphatase 2c [K14497; EC 3.1.3.16]
* O6P43_007870: Protein phosphatase 2C [K14497; EC 3.1.3.16]
* O6P43_018214: Phosphatase 2C family protein [K14497; EC 3.1.3.16]
* O6P43_000167: Protein phosphatase 2C [K14497; EC 3.1.3.16]
* O6P43_027589: Protein phosphatase 2C [K14497; EC 3.1.3.16]
* O6P43_018342: Protein phosphatase 2C [K14497; EC 3.1.3.16]
* O6P43_028182: Protein phosphatase 2C [K14497; EC 3.1.3.16]
* O6P43_019124: Protein phosphatase 2C [K14497; EC 3.1.3.16]
* O6P43_002714: Protein phosphatase 2C [K14497; EC 3.1.3.16]
* O6P43_020642: Protein phosphatase 2C-like protein [K14497; EC 3.1.3.16]
* O6P43_014360: Protein phosphatase 2C-like protein [K14497; EC 3.1.3.16]
* O6P43_005509: putative Protein phosphatase 2c [K14497; EC 3.1.3.16]
* O6P43_015026: Protein phosphatase 2C-like protein [K14497; EC 3.1.3.16]
* O6P43_022440: Protein phosphatase 2C [K14497; EC 3.1.3.16]
* O6P43_015876: Protein phosphatase 2C [K14497; EC 3.1.3.16]
* O6P43_034024: Serine/threonine protein kinase [K14498; EC 2.7.11.1]
* O6P43_024424: Protein kinase [K14498; EC 2.7.11.1]
* O6P43_024683: Protein kinase superfamily protein [K14498; EC 2.7.11.1]
* O6P43_011682: Protein kinase superfamily protein [K14498; EC 2.7.11.1]
* O6P43_012209: Protein kinase [K14498; EC 2.7.11.1]
* O6P43_019623: Protein kinase [K14498; EC 2.7.11.1]
* O6P43_030279: Protein kinase [K14498; EC 2.7.11.1]
* O6P43_030489: Protein kinase superfamily protein [K14498; EC 2.7.11.1]
* O6P43_031001: Protein kinase superfamily protein [K14498; EC 2.7.11.1]
* O6P43_031506: Protein kinase [K14498; EC 2.7.11.1]
* O6P43_023173: Protein kinase [K14498; EC 2.7.11.1]
* O6P43_023456: Protein kinase [K14498; EC 2.7.11.1]
* O6P43_033793: Protein kinase superfamily protein [K14498; EC 2.7.11.1]
* O6P43_000561: putative Mitogen-activated protein kinase kinase kinase [K20716]
* O6P43_028662: putative Mitogen-activated protein kinase kinase kinase [K20716]
* O6P43_011942: mitogen-activated protein kinase kinase kinase 2-like [K20716]
* O6P43_031265: Protein kinase-like [K20716]
* O6P43_016364: Catalase [K03781; EC 1.11.1.6]
* O6P43_009096: Calcium-binding EF-hand family protein [K02183]
* O6P43_009968: Calmodulin [K02183]
* O6P43_003687: calmodulin [K02183]
* O6P43_020890: Calmodulin-related protein [K02183]
* O6P43_004471: EF hand calcium-binding family protein [K02183]
* O6P43_005242: Calmodulin [K02183]
* O6P43_014639: Calmodulin-related protein [K02183]
* O6P43_021875: calmodulin [K02183]
* O6P43_006278: Calmodulin [K02183]
* O6P43_033002: Calcium-binding EF-hand family protein [K02183]
* O6P43_034287: putative Respiratory burst oxidase [K13447; EC 1.6.3.-, 1.11.1.-]
* O6P43_024122: Respiratory burst oxidase protein like [K13447; EC 1.6.3.-, 1.11.1.-]
* O6P43_011095: Respiratory burst oxidase [K13447; EC 1.6.3.-, 1.11.1.-]
* O6P43_002216: Respiratory burst oxidase [K13447; EC 1.6.3.-, 1.11.1.-]
* O6P43_030297: putative Respiratory burst oxidase [K13447; EC 1.6.3.-, 1.11.1.-]
* O6P43_013343: Respiratory burst oxidase-like protein [K13447; EC 1.6.3.-, 1.11.1.-]
* O6P43_022524: Respiratory burst oxidase [K13447; EC 1.6.3.-, 1.11.1.-]
* O6P43_022909: Respiratory burst oxidase [K13447; EC 1.6.3.-, 1.11.1.-]
* O6P43_023477: Respiratory burst oxidase-like [K13447; EC 1.6.3.-, 1.11.1.-]
* O6P43_000697: Epidermal patterning factor 1 [K20729]
* O6P43_000930: putative Epidermal patterning factor [K20729]
* O6P43_001202: Epidermal patterning factor [K20729]
* O6P43_028785: Epidermal patterning factor 1 [K20729]
* O6P43_029348: Epidermal patterning factor [K20729]
* O6P43_019144: Receptor protein kinase [K20718; EC 2.7.11.1]
* O6P43_005490: Receptor protein kinase [K20718; EC 2.7.11.1]
* O6P43_015836: Receptor protein kinase [K20718; EC 2.7.11.1]
* O6P43_008182: Mitogen-activated protein kinase kinase kinase [K20717; EC 2.7.11.25]
* O6P43_004279: Mitogen-activated protein kinase kinase kinase YODA-like [K20717; EC 2.7.11.25]
* O6P43_019887: Transcription factor [K20558]
* O6P43_015041: Transcription factor [K20558]
